1-deoxy-D-xylulose 5-phosphate biosynthesis in Leucobacter aridicollis

Class: Metabolic intermediate biosynthesis. Proteins placed by automatic annotation (unreviewed entries).

Sub-pathway: 1-deoxy-D-xylulose 5-phosphate from D-glyceraldehyde 3-phosphate and pyruvate
Step 1 of 1: 1-deoxy-D-xylulose-5-phosphate synthase (EC 2.2.1.7). Genes: dxs (BJ960_001596, A0A852QWQ4)
  D-glyceraldehyde 3-phosphate + pyruvate + H(+) = 1-deoxy-D-xylulose 5-phosphate + CO2 [RHEA:12605]
